# DNA replication - Haematobacter massiliensis
KEGG pathway hml03030
Organism: Haematobacter massiliensis (Prokaryotes > Bacteria > Alphaproteobacteria > Haematobacter)
Genes are placed on KEGG's reference pathway by orthology. The organism may not use every step.
Class: Genetic Information Processing > Replication and repair

## Genes
HmaOT1_15620: 3'-5' exonuclease [K02342; EC 2.7.7.7]
HmaOT1_13750: DNA polymerase III subunit epsilon [K02342; EC 2.7.7.7]
HmaOT1_10330: DNA polymerase III subunit alpha [K02337; EC 2.7.7.7]
HmaOT1_02220: DNA polymerase III subunit gamma/tau [K02343; EC 2.7.7.7]
HmaOT1_05800: DNA polymerase III subunit delta' [K02341; EC 2.7.7.7]
HmaOT1_01865: DNA polymerase III subunit delta [K02340; EC 2.7.7.7]
HmaOT1_09115: DNA polymerase III subunit chi [K02339; EC 2.7.7.7]
HmaOT1_02545: DNA polymerase III subunit beta [K02338; EC 2.7.7.7]
HmaOT1_02070: replicative DNA helicase [K02314; EC 5.6.2.3]
HmaOT1_08805: DNA primase [K02316; EC 2.7.7.101]
ssb (HmaOT1_00605): single-stranded DNA-binding protein [K03111]
HmaOT1_19220: single-stranded DNA-binding protein [K03111]
HmaOT1_01175: single-stranded DNA-binding protein [K03111]
ssb (HmaOT1_17890): single-stranded DNA-binding protein [K03111]
HmaOT1_02295: ribonuclease HI [K03469; EC 3.1.26.4]
HmaOT1_05220: ribonuclease HII [K03470; EC 3.1.26.4]
polA (HmaOT1_04140): DNA polymerase I [K02335; EC 2.7.7.7]
ligA (HmaOT1_08380): NAD-dependent DNA ligase LigA [K01972; EC 6.5.1.2]
